Pyruvate fermentation in Corynebacterium flavescens

Class: Fermentation. Proteins placed by automatic annotation (unreviewed entries).

Sub-pathway: formate from pyruvate
Step 1 of 1: formate C-acetyltransferase (EC 2.3.1.54). Genes: CFLV_10100 (A0A1L7CNR5)
  formate + acetyl-CoA = pyruvate + CoA [RHEA:11844]
